Menaquinone biosynthesis in Arcticibacterium luteifluviistationis SM1504T

Genome GCF_003258705.1 (Bacteroidota); 8 of 12 orthologous groups present.

- MenF, Isochorismate synthase (COG1169; EC 5.4.4.2): DJ013_RS09130 (WP_111371496.1, 395 aa)
  chorismate = isochorismate
- MenD, 2-succinyl-5-enolpyruvyl-6-hydroxy-3-cyclohexene-1-carboxylate synthase (COG1165; EC 2.2.1.9): DJ013_RS01235 (WP_111369980.1, 547 aa)
  isochorismate + 2-oxoglutarate + H(+) = 5-enolpyruvoyl-6-hydroxy-2-succinyl-cyclohex-3-ene-1-carboxylate + CO2
- MenH, 2-succinyl-6-hydroxy-2,4-cyclohexadiene-1-carboxylate synthase (COG0596; EC 4.2.99.20): DJ013_RS00210 (WP_111369801.1, 295 aa), DJ013_RS00860 (WP_111369913.1, 308 aa), DJ013_RS03380 (WP_111370363.1, 263 aa), DJ013_RS04400 (WP_111370552.1, 308 aa), DJ013_RS06480 (WP_111370933.1, 240 aa), DJ013_RS12450 (WP_111372131.1, 257 aa), DJ013_RS19965 (WP_111373691.1, 269 aa), DJ013_RS20515 (WP_111373795.1, 256 aa), DJ013_RS21835 (WP_111374048.1, 252 aa)
  5-enolpyruvoyl-6-hydroxy-2-succinyl-cyclohex-3-ene-1-carboxylate = (1R,6R)-6-hydroxy-2-succinyl-cyclohexa-2,4-diene-1-carboxylate + pyruvate
- MenE/FadK, O-succinylbenzoic acid-CoA ligase (COG0318; EC 6.2.1.26): DJ013_RS07885 (WP_111371199.1, 420 aa), DJ013_RS12060 (WP_111372058.1, 356 aa), DJ013_RS14835 (WP_111372720.1, 564 aa), DJ013_RS14925 (WP_111372749.1, 515 aa), DJ013_RS17280 (WP_111373197.1, 493 aa)
  2-succinylbenzoate + ATP + CoA = 2-succinylbenzoyl-CoA + AMP + diphosphate
- MenB, 1,4-dihydroxy-2-naphthoyl-CoA synthase (COG0447; EC 4.1.3.36): DJ013_RS16620 (WP_111373075.1, 280 aa)
  2-succinylbenzoyl-CoA + H(+) = 1,4-dihydroxy-2-naphthoyl-CoA + H2O
- FadM, 1,4-dihydroxy-2-naphthoyl-CoA hydrolase (COG0824; EC 3.1.2.28): DJ013_RS05025 (WP_111370662.1, 137 aa), DJ013_RS13730 (WP_111372362.1, 139 aa), DJ013_RS18810 (WP_111373474.1, 146 aa), DJ013_RS19230 (WP_111373554.1, 132 aa)
  1,4-dihydroxy-2-naphthoyl-CoA + H2O = 1,4-dihydroxy-2-naphthoate + CoA + H(+)
- MenA, 1,4-dihydroxy-2-naphthoate polyprenyltransferase (COG1575; EC 2.5.1.74): DJ013_RS18890 (WP_111373489.1, 292 aa)
  an all-trans-polyprenyl diphosphate + 1,4-dihydroxy-2-naphthoate + H(+) = a 2-demethylmenaquinol + CO2 + diphosphate
- MtnN, Futalosine hydrolase (COG0775; EC 3.2.2.26): DJ013_RS07360 (WP_111371099.1, 258 aa)
  futalosine + H2O = dehypoxanthine futalosine + hypoxanthine
Not found in this genome: MenC (COG1441), MqnA (COG1427), Add (COG1816), MqnD (COG2107)
